EMBL GEMs Pediococcus argentinicus DSM 23026: Membrane Lipid Metabolism
Organism: Pediococcus argentinicus DSM 23026
11 reactions and 9 genes.
The model file names no subsystems; reactions are grouped by the subsystem or pathway that their identifiers have in BiGG, VMH, KEGG or MetaCyc, so a group may be only a fragment of its pathway.

reaction | equation | compartment | EC | gene rule | PMID
Acetyl-CoA C-acyltransferase (decanoyl-CoA) (r) | 3-Oxododecanoyl-CoA + CoA => Acetyl-CoA + Decanoyl-CoA (n-C10:0CoA) | cytosol | 2.3.1.9 | - | -
Acetyl-CoA C-acetyltransferase | 2 Acetyl-CoA <=> Acetoacetyl-CoA + CoA | cytosol | 2.3.1.9 | - | -
Acetyl-CoA carboxylase | Acetyl-CoA + ATP + Bicarbonate => ADP + H+ + Malonyl-CoA + Phosphate | cytosol | 6.4.1.2 | (WP_057798459.1 and WP_057798770.1 and WP_057798772.1 and WP_083486832.1) or (WP_057798765.1 and WP_057798770.1 and WP_057798772.1 and WP_083486832.1) | -
Malonyl-CoA-ACP transacylase | Acyl carrier protein + Malonyl-CoA <=> CoA + Malonyl-[acyl-carrier protein] | cytosol | 2.3.1.86 | WP_057798758.1 or (WP_057798758.1 and WP_057799335.1) | -
Beta-ketoacyl-ACP synthase | Acetyl-ACP + H+ + Malonyl-[acyl-carrier protein] => Acyl carrier protein + Acetoacetyl-ACP + CO2 | cytosol | 2.3.1.86 | WP_057798754.1 or WP_057798762.1 | -
Acetyl-CoA ACP transacylase | Acyl carrier protein + Acetyl-CoA <=> Acetyl-ACP + CoA | cytosol | 2.3.1.86 | WP_057798754.1 or (WP_057798754.1 and WP_057799335.1) | -
Beta-ketoacyl-ACP synthase (2) | Acetyl-CoA + H+ + Malonyl-[acyl-carrier protein] => Acetoacetyl-ACP + CO2 + CoA | cytosol | 2.3.1.180 | WP_057798754.1 | -
Malonyl-ACP decarboxylase | H+ + Malonyl-[acyl-carrier protein] => Acetyl-ACP + CO2 | cytosol | 4.1.1.87 | WP_057798754.1 or WP_057798762.1 | -
Acyl-CoA dehydrogenase (decanoyl-CoA) | Decanoyl-CoA (n-C10:0CoA) + FAD <=> Trans-Dec-2-enoyl-CoA + FADH2 | cytosol | 1.3.99.3 | - | -
Acyl-CoA dehydrogenase (butanoyl-CoA) | Butanoyl-CoA + FAD <=> Crotonoyl-CoA + FADH2 | cytosol | 1.3.99.3 | - | -
Acyl-CoA dehydrogenase (hexanoyl-CoA) | FAD + Hexanoyl-CoA (n-C6:0CoA) <=> FADH2 + Trans-Hex-2-enoyl-CoA | cytosol | 1.3.99.3 | - | -